Pathway: Bacterial chemotaxis - Pseudomonas marincola
KEGG pathway pmao02030
Organism: Pseudomonas marincola (Prokaryotes > Bacteria > other Gammaproteobacteria > Pseudomonas)
The steps and any description are KEGG's general ones. This genome's genes are matched to them by orthology.
Only part of this genome's gene assignments is listed here.
Class: Cellular Processes > Cell motility

Interactions and regulation (reference wiring, genes placed by orthology):
- PMYSY11_1724 [cheA] activates cheY and cheB by phosphorylation.
- cheB activates and inhibits pctA/mcpP/PMYSY11_0530 [mcp] by demethylation.
- pctA/mcpP/PMYSY11_0530 [mcp] activates PMYSY11_1724 [cheA].
- cheY acts indirectly on the complex of fliN + fliM + fliG.
- cheR activates and inhibits pctA/mcpP/PMYSY11_0530 [mcp] by methylation.
- cheZ inhibits cheY by dephosphorylation.
- fliN inhibits cheY by dephosphorylation.
- Dipeptide activates dppA.

Genes:
- cheR (PMYSY11_0062): Putative methyltransferase Cher3 [K00575; EC 2.1.1.80]
- cheR (PMYSY11_3003): Chemotaxis protein methyltransferase Cher2 [K00575; EC 2.1.1.80]
- fliG (PMYSY11_1702): flagellar motor switch protein FliG [K02410]
- fliM (PMYSY11_1711): flagellar motor switch protein FliM [K02416]
- fliN (PMYSY11_1712): flagellar motor switch protein FliN [K02417]
- PMYSY11_0530: Methyl-accepting chemotaxis protein [K03406]
- pctA (PMYSY11_0900): Methyl-accepting chemotaxis protein PctA [K03406]
- mcpP (PMYSY11_2281): Methyl-accepting chemotaxis protein McpP [K03406]
- PMYSY11_1724: Signal transduction histidine kinase CheA [K03407; EC 2.7.13.3]
- cheB (PMYSY11_0063): Putative protein-glutamate methylesterase\/protein-glutamine glutaminase [K03412; EC 3.1.1.61, 3.5.1.44]
- cheB (PMYSY11_1725): Protein-glutamate methylesterase\/protein-glutamine glutaminase 2 [K03412; EC 3.1.1.61, 3.5.1.44]
- cheY (PMYSY11_1722): two-component system, chemotaxis family, chemotaxis protein CheY [K03413]
- cheZ (PMYSY11_1723): chemotaxis protein CheZ [K03414]
- dppA (PMYSY11_3741): dipeptide transport system substrate-binding protein [K12368]
- dppA (PMYSY11_3742): dipeptide transport system substrate-binding protein [K12368]
- dppA (PMYSY11_4281): dipeptide transport system substrate-binding protein [K12368]
